Photobacterium_phosphoreum_S20_bc16_testmultiplegenomes (TheMEMOLab/SalmonMicrobialGenomeAtlas_SMGA): Porphyrin and chlorophyll metabolism
Organism: Photobacterium phosphoreum
24 reactions and 19 genes.
The model file names no subsystems; reactions are grouped by the subsystem or pathway that their identifiers have in BiGG, VMH, KEGG or MetaCyc, so a group may be only a fragment of its pathway.

1. 5 aminolevulinate hydro lyase adding 5 aminolevulinate and cyclizing porphobilinogen forming (R_rxn00029), EC 4.2.1.24
   2 5-Amino-4-oxopentanoate → 2 H2O + H+ + Porphobilinogen  (cytosol)
   Genes: Photobacterium_phosphoreum_S20_bc16__testmultiplegenomes.RAST.CDS.3578 or Photobacterium_phosphoreum_S20_bc16__testmultiplegenomes.RAST.CDS.1708

2. porphobilinogen 4 2 carboxyethyl 3 carboxymethylpyrrol 2 ylmethyltransferase hydrolysing (R_rxn00060), EC 2.5.1.61, 4.3.1.8
   H2O + 4 Porphobilinogen → 4 Ammonium + Hydroxymethylbilane  (cytosol)
   Genes: Photobacterium_phosphoreum_S20_bc16__testmultiplegenomes.RAST.CDS.1700

3. Hydroxymethylbilane hydro lyasecyclizing (R_rxn02264), EC 4.2.1.75
   Hydroxymethylbilane ⇌ H2O + Uroporphyrinogen III  (cytosol)
   Genes: Photobacterium_phosphoreum_S20_bc16__testmultiplegenomes.RAST.CDS.1701

4. Uroporphyrinogen III carboxy lyase (R_rxn02288), EC 4.1.1.37
   4 H+ + Uroporphyrinogen III → 4 CO2 + Coproporphyrinogen III  (cytosol)
   Genes: Photobacterium_phosphoreum_S20_bc16__testmultiplegenomes.RAST.CDS.1619

5. Coproporphyrinogen oxygen oxidoreductasedecarboxylating (R_rxn02303), EC 1.3.3.3
   2 H+ + O2 + Coproporphyrinogen III → 2 H2O + 2 CO2 + Protoporphyrinogen IX  (cytosol)
   Genes: Photobacterium_phosphoreum_S20_bc16__testmultiplegenomes.RAST.CDS.1735

6. coproporphyrinogen III S adenosyl L methionine oxidoreductasedecarboxylating (R_rxn04704), EC 1.3.98.3, 1.3.99.22
   2 S-Adenosyl-L-methionine + Coproporphyrinogen III → 2 CO2 + 2 L-Methionine + Protoporphyrinogen IX + 2 5'-Deoxyadenosine  (cytosol)
   Genes: Photobacterium_phosphoreum_S20_bc16__testmultiplegenomes.RAST.CDS.1674

7. ATP cobIalamin Co beta adenosyltransferase (R_rxn01084), EC 2.5.1.17
   ATP + Cob(I)alamin → Inorganic triphosphate + Adenosylcobalamin  (cytosol)
   Genes: Photobacterium_phosphoreum_S20_bc16__testmultiplegenomes.RAST.CDS.1787 or Photobacterium_phosphoreum_S20_bc16__testmultiplegenomes.RAST.CDS.2767

8. S 4 Amino 5 oxopentanoate 4 5 aminomutase (R_rxn01629), EC 5.4.3.8
   5-Amino-4-oxopentanoate ⇌ L-Glutamate 1-semialdehyde  (cytosol)
   Genes: Photobacterium_phosphoreum_S20_bc16__testmultiplegenomes.RAST.CDS.1374

9. S Adenosyl L methionine uroporphyrin III C methyltransferase (R_rxn02056), EC 4.99.1.4
   2 H+ + Siroheme ⇌ Fe2+ + Sirohydrochlorin  (cytosol)
   Genes: Photobacterium_phosphoreum_S20_bc16__testmultiplegenomes.RAST.CDS.3119 or Photobacterium_phosphoreum_S20_bc16__testmultiplegenomes.RAST.CDS.1513

10. protoheme ferro lyase protoporphyrin forming (R_rxn00224), EC 4.99.1.1
   Fe2+ + Protoporphyrin ⇌ 2 H+ + Protoheme  (cytosol)
   Genes: Photobacterium_phosphoreum_S20_bc16__testmultiplegenomes.RAST.CDS.907

11. protoheme IX farnesyltransferase (R_rxn05120), EC 2.5.1.-
   H2O + Protoheme + Farnesyl diphosphate → H+ + Diphosphate + Heme O  (cytosol)
   Genes: Photobacterium_phosphoreum_S20_bc16__testmultiplegenomes.RAST.CDS.1907 or Photobacterium_phosphoreum_S20_bc16__testmultiplegenomes.RAST.CDS.3340

12. S Adenosyl L methionine uroporphyrin III C methyltransferase (R_rxn02774), EC 1.3.1.76
   NAD+ + Dihydrosirohydrochlorin ⇌ 2 H+ + NADH + Sirohydrochlorin  (cytosol)
   Genes: Photobacterium_phosphoreum_S20_bc16__testmultiplegenomes.RAST.CDS.1513 or Photobacterium_phosphoreum_S20_bc16__testmultiplegenomes.RAST.CDS.3119

13. Nicotinate nucleotide dimethylbenzimidazole phospho D ribosyltransferase (R_rxn02897), EC 2.4.2.21
   Nicotinate D-ribonucleotide + 5,6-Dimethylbenzimidazole → H+ + Nicotinate + N1-(5-Phospho-alpha-D-ribosyl)-5,6-dimethylbenzimidazole  (cytosol)
   Genes: unknown gene

14. R04594 (R_rxn03150), EC 3.1.3.73
   H2O + N1-(5-Phospho-alpha-D-ribosyl)-5,6-dimethylbenzimidazole → Phosphate + N1-(alpha-D-ribosyl)-5,6-dimethylbenzimidazole  (cytosol)
   Genes: unknown gene

15. R05223 (R_rxn03538), EC 2.7.8.26
   N1-(alpha-D-ribosyl)-5,6-dimethylbenzimidazole + Adenosine-GDP-cobinamide → H+ + GMP + Adenosylcobalamin  (cytosol)
   Genes: unknown gene

16. Uroporphyrinogen I carboxy lyase (R_rxn03384), EC 4.1.1.37
   4 H+ + Uroporphyrinogen I(8-) → 4 CO2 + Coproporphyrinogen I  (cytosol)
   Genes: Photobacterium_phosphoreum_S20_bc16__testmultiplegenomes.RAST.CDS.1619

17. ATP cobIyrinic acid a c diamide Cobeta adenosyltransferase (R_rxn03535), EC 2.5.1.17
   ATP + H+ + Cob(I)yrinate a,c diamide → Inorganic triphosphate + Adenosyl cobyrinate diamide  (cytosol)
   Genes: Photobacterium_phosphoreum_S20_bc16__testmultiplegenomes.RAST.CDS.1787 or Photobacterium_phosphoreum_S20_bc16__testmultiplegenomes.RAST.CDS.2767

18. R05225 (R_rxn03540), EC 6.3.5.10
   4 ATP + 4 H2O + 4 L-Glutamine + Adenosyl cobyrinate diamide → 4 H+ + 4 ADP + 4 Phosphate + 4 L-Glutamate + Adenosyl-cobyric acid  (cytosol)
   Genes: Photobacterium_phosphoreum_S20_bc16__testmultiplegenomes.RAST.CDS.4234 or Photobacterium_phosphoreum_S20_bc16__testmultiplegenomes.RAST.CDS.4235

19. adenosylcobyric acid R 1 aminopropan 2 yl phosphate ligase (R_rxn04384), EC 6.3.1.10
   ATP + Adenosyl-cobyric acid + D-1-Aminopropan-2-ol O-phosphate → H+ + ADP + Phosphate + Adenosyl cobinamide phosphate  (cytosol)
   Genes: Photobacterium_phosphoreum_S20_bc16__testmultiplegenomes.RAST.CDS.1367

20. R05222 (R_rxn03537), EC 2.7.7.62
   GTP + Adenosyl cobinamide phosphate → H+ + Diphosphate + Adenosine-GDP-cobinamide  (cytosol)
   Genes: unknown gene

21. adenosylcobyric acid R 1 aminopropan 2 ol ligase ADP forming (R_rxn05054), EC 6.3.1.10
   ATP + Adenosyl-cobyric acid + 1-Aminopropan-2-ol → H+ + ADP + Phosphate + Adenosyl cobinamide  (cytosol)
   Genes: Photobacterium_phosphoreum_S20_bc16__testmultiplegenomes.RAST.CDS.1367

22. R05221 (R_rxn03536), EC 2.7.1.156
   ATP + Adenosyl cobinamide → H+ + ADP + Adenosyl cobinamide phosphate  (cytosol)
   Genes: Photobacterium_phosphoreum_S20_bc16__testmultiplegenomes.RAST.CDS.691

23. R06558 (R_rxn04413), EC 2.7.1.156
   GTP + Adenosyl cobinamide → H+ + GDP + Adenosyl cobinamide phosphate  (cytosol)
   Genes: Photobacterium_phosphoreum_S20_bc16__testmultiplegenomes.RAST.CDS.691

24. ATP cobinamide Cobeta adenosyltransferase (R_rxn05029), EC 2.5.1.17
   ATP + H+ + Cobinamide → Inorganic triphosphate + Adenosyl cobinamide  (cytosol)
   Genes: Photobacterium_phosphoreum_S20_bc16__testmultiplegenomes.RAST.CDS.1787 or Photobacterium_phosphoreum_S20_bc16__testmultiplegenomes.RAST.CDS.2767